1965230.3 (emmamglass/ProbioticsAndWomensHealth): Naphthalene degradation
Organism: Saezia sanguinis
3 reactions and 8 genes.
The model file names no subsystems; reactions are grouped by the subsystem or pathway that their identifiers have in BiGG, VMH, KEGG or MetaCyc, so a group may be only a fragment of its pathway.
The model names genes by KEGG entries, such as bxe:Bxe_C1266. These are probably homologs, not this organism's own genes.

1. Alcohol:Nad+ Oxidoreductase, EC 1.1.1.1
   (2-Naphthyl)methanol + NAD <=> 2-Naphthaldehyde + NADH + H+  (cytosol)
   Genes: bxe:Bxe_C1266 or emo:DM558_14095 or mit:OCO_20830 or spav:Spa2297_33335 or cpi:Cpin_5047 or bpe:BP0777 or aau:AAur_1866 or svi:Svir_17940

2. 1-Hydroxymethylnaphthalene:Nad+ Oxidoreductase, EC 1.1.1.1
   1-Naphthalenemethanol + NAD <=> 1-Naphthaldehyde + NADH + H+  (cytosol)
   Genes: bxe:Bxe_C1266 or emo:DM558_14095 or mit:OCO_20830 or spav:Spa2297_33335 or cpi:Cpin_5047 or bpe:BP0777 or aau:AAur_1866 or svi:Svir_17940

3. Salicylate,Nadph:Oxygen Oxidoreductase (5-Hydroxylating), EC 1.14.13.-
   SALC + NADPH + O2 + H+ => H2O + NADP + Gentisate  (cytosol)